One subsystem of 2025493.29 (emmamglass/ProbioticsAndWomensHealth), a genome-scale metabolic model of Blautia hominis: 11 reactions and 23 genes.
The model file names no subsystems; reactions are grouped by the subsystem or pathway that their identifiers have in BiGG, VMH, KEGG or MetaCyc, so a group may be only a fragment of its pathway.
The model names genes by KEGG entries, such as bpro:PMF13cell1_04123. These are probably homologs, not this organism's own genes.

1. Propane-1,3-diol:NAD+ 1-oxidoreductase, EC 1.1.1.1, 1.1.1.202
   Propanal + NADH + H+ <=> Optal + NAD  (cytosol)
   Genes: bpro:PMF13cell1_04123 or bce:BC2176

2. Propane-1,2-diol:NAD+ oxidoreductase, EC 1.1.1.77
   1,2-Propanediol + NAD <=> L-Lactaldehyde + NADH + H+  (cytosol)
   Genes: cnt:JT31_11925

3. Glycerone-Phosphate Phosphate-Lyase (Methylglyoxal-Forming), EC 4.2.3.3
   Glycerone-phosphate => 2-Oxopropanal + Phosphate  (cytosol)
   Genes: byl:A4V09_10705 or bpro:PMF13cell1_04151 or bpro:PMF13cell1_03843

4. Propanoate:CoA ligase (ADP-forming), EC 6.2.1.13
   Propionate + ATP + CoA <=> ADP + Phosphate + Propionyl-CoA  (cytosol)
   Genes: pfu:PF0532 or tko:TK0139 or tsi:TSIB_0147

5. 2-Oxobutanoate formate lyase, EC 2.3.1.-, 2.3.1.54
   2-Oxobutyrate + CoA <=> Propionyl-CoA + Formate  (cytosol)
   Genes: byl:A4V09_09095 or cbn:CbC4_2142 or bpro:PMF13cell1_03525

6. PTAALT-RXN, EC 2.3.1.-, 2.3.1.222, 2.3.1.8
   Phosphate + Propionyl-CoA <=> Propionyl phosphate + CoA  (cytosol)
   Genes: bpro:PMF13cell1_01195 or bpro:PMF13cell1_04113 or rtg:NCTC13098_06494

7. ATP:propanoate phosphotransferase, EC 2.7.2.1, 2.7.2.15
   ATP + Propionate <=> ADP + Propionyl phosphate  (cytosol)
   Genes: byl:A4V09_05045

8. 2-oxobutanoate:ferredoxin 2-oxidoreductase (CoA-propanoylating), EC 1.2.7.1, 1.2.7.2
   CoA + 2-Oxobutyrate + 2 Oxidizedferredoxin <=> CO2 + H+ + Propionyl-CoA + 2 Reducedferredoxin  (cytosol)
   Genes: byl:A4V09_15255 or tmai:FVE67_02165 or byl:A4V09_15250

9. Propionyladenylate:Coa Propionyltransferase, EC 6.2.1.1, 6.2.1.17
   CoA + Propionyladenylate <=> AMP + H+ + Propionyl-CoA  (cytosol)
   Genes: rch:RUM_09930 or mhd:Marky_1817

10. ATP:propanoate adenyltransferase, EC 6.2.1.1, 6.2.1.17
   ATP + Propionate => Propionyladenylate + PPi  (cytosol)
   Genes: rch:RUM_09930 or mhd:Marky_1817

11. 2-Hydroxybutyrate:NAD+ oxidoreductase, EC 1.1.1.27
   2-Hydroxybutyrate + NAD <=> NADH + H+ + 2-Oxobutyrate  (cytosol)
   Genes: byl:A4V09_16730 or bpro:PMF13cell1_01950

Subsystem: Propanoate metabolism